Organism: Dyella jiangningensis. Proteins placed by automatic annotation (unreviewed entries).

Sub-pathway: 1-deoxy-D-xylulose 5-phosphate from D-glyceraldehyde 3-phosphate and pyruvate
Step 1 of 1: 1-deoxy-D-xylulose-5-phosphate synthase (EC 2.2.1.7). Genes: dxs (CA260_04245, A0A328PEJ5)
  D-glyceraldehyde 3-phosphate + pyruvate + H(+) = 1-deoxy-D-xylulose 5-phosphate + CO2 [RHEA:12605]

Pathway: 1-deoxy-D-xylulose 5-phosphate biosynthesis (metabolic intermediate biosynthesis) in Dyella jiangningensis.
